Pathway: Atrazine degradation - Acidiferrobacter thiooxydans
KEGG pathway aty00791
Organism: Acidiferrobacter thiooxydans (Prokaryotes > Bacteria > other Gammaproteobacteria > Acidiferrobacter)
Projected from a reference pathway through KEGG orthologs, so not all of it need apply to this organism.
Only part of this genome's gene assignments is listed here.
Class: Metabolism > Xenobiotics biodegradation and metabolism

Reactions:
- Urea => CO2. Urea + H2O <=> CO2 + 2 Ammonia (R00131, EC 3.5.1.5). Catalysed by urease subunit alpha: ureC (A9R16_014585); urease subunit beta: A9R16_014590; urease subunit gamma: A9R16_014595.
- Urea => Urea-1-carboxylate. ATP + Urea + HCO3- <=> ADP + Orthophosphate + Urea-1-carboxylate (R00774, EC 6.3.4.6). Catalysed by urea/guanidine carboxylase: A9R16_006760.
- Urea-1-carboxylate => CO2. Urea-1-carboxylate + H2O <=> 2 CO2 + 2 Ammonia (R00005, EC 3.5.1.54). Catalysed by allophanate hydrolase: atzF (A9R16_009970).
- Urea => HCO3-. Urea + 2 H2O <=> HCO3- + 2 Ammonia (R13420, EC 3.5.1.5). Catalysed by urease subunit alpha: ureC; urease subunit beta: A9R16_014590; urease subunit gamma: A9R16_014595.
- Cyanuric acid => 1-Carboxybiuret. Cyanuric acid + H2O <=> 1-Carboxybiuret (R12332, EC 3.5.2.15). Catalysed by cyanuric acid amidohydrolase: A9R16_003775.
- Biuret => Urea-1-carboxylate. Biuret + H2O <=> Urea-1-carboxylate + Ammonia (R05563, EC 3.5.1.84). Catalysed by biuret amidohydrolase: A9R16_003745.
- ATP + Guanidine + HCO3- <=> ADP + Orthophosphate + Carboxyguanidine (R13626, EC 6.3.4.26). Catalysed by urea/guanidine carboxylase: A9R16_006760.
- Carboxyguanidine + H2O <=> Urea-1-carboxylate + Ammonia (R13628, EC 3.5.1.140). Catalysed by carboxyguanidine deiminase: A9R16_006750; carboxyguanidine deiminase: A9R16_006755.
